Organism: Zostera marina
Source: MapMan bin assignment (PLAZA 5.0)

Genes assigned to this bin (1):
- Zosma03g17040

MapMan bin: Vesicle trafficking > post-Golgi trafficking > vesicle tethering > RAB5-RAB7-dependent pathway > MON1-CCZ1 RAB7 nucleotide exchange factor complex > component MON1/SAND
Identifier: 22.3.4.5.5.1
Parent bin: Vesicle trafficking > post-Golgi trafficking > vesicle tethering > RAB5-RAB7-dependent pathway > MON1-CCZ1 RAB7 nucleotide exchange factor complex
